Glyoxylate and dicarboxylate metabolism - Anabaena sp. WA102
KEGG pathway awa00630
Organism: Anabaena sp. WA102 (Prokaryotes > Bacteria > Cyanobacteriota > Anabaena)
Projected from a reference pathway through KEGG orthologs, so not all of it need apply to this organism.
Class: Metabolism > Carbohydrate metabolism

[Photorespiration (module M00532, partly present)]
(1) D-Ribulose 1,5-bisphosphate => 2-Phosphoglycolate + 3-Phospho-D-glycerate. D-Ribulose 1,5-bisphosphate + Oxygen <=> 3-Phospho-D-glycerate + 2-Phosphoglycolate (R03140, EC 4.1.1.39). Catalysed by ribulose-bisphosphate carboxylase large chain: rbcL (AA650_15960); ribulose-bisphosphate carboxylase small chain: AA650_15950.
(2) 2-Phosphoglycolate => Glycolate. 2-Phosphoglycolate + H2O <=> Glycolate + Orthophosphate (R01334, EC 3.1.3.18). Catalysed by phosphoglycolate phosphatase: AA650_18815, AA650_07990, AA650_08770.
(3) Glycolate + Oxygen <=> Glyoxylate + Hydrogen peroxide (R00475, EC 1.1.3.15). Catalysed by glycolate dehydrogenase FAD-linked subunit: AA650_21150; glycolate dehydrogenase FAD-binding subunit: AA650_11450; glycolate dehydrogenase iron-sulfur subunit: AA650_11455.
(4) Hydrogen peroxide => Oxygen. Reaction R00009. No gene is listed for this step.
(5) From the product of step 3: Glyoxylate + L-Glutamate => 2-Oxoglutarate + Glycine. Glycine + 2-Oxoglutarate <=> Glyoxylate + L-Glutamate (R00372, EC 2.6.1.44). Catalysed by alanine-glyoxylate transaminase / serine-glyoxylate transaminase / serine-pyruvate transaminase: AA650_13945.
Alternative to step 5: Glyoxylate => Glycine. L-Alanine + Glyoxylate <=> Pyruvate + Glycine (R00369, EC 2.6.1.44). Catalysed by alanine-glyoxylate transaminase / serine-glyoxylate transaminase / serine-pyruvate transaminase: AA650_13945.
(6) Glycine => L-Serine. 5,10-Methylenetetrahydrofolate + Glycine + H2O <=> Tetrahydrofolate + L-Serine (R00945, EC 2.1.2.1). Catalysed by glycine hydroxymethyltransferase: glyA (AA650_21875).
(7) L-Serine + Glyoxylate <=> Hydroxypyruvate + Glycine (R00588, EC 2.6.1.45). Catalysed by alanine-glyoxylate transaminase / serine-glyoxylate transaminase / serine-pyruvate transaminase: AA650_13945.
(8) Hydroxypyruvate => D-Glycerate. Reaction R01388 or R01392. No gene is listed for this step.
(9) D-Glycerate => 3-Phospho-D-glycerate. ATP + D-Glycerate <=> ADP + 3-Phospho-D-glycerate (R01514, EC 2.7.1.31). Catalysed by D-glycerate 3-kinase: AA650_09970.
(10) From the product of step 7: Glycine => Ammonia. Glycine + Tetrahydrofolate + NAD+ <=> 5,10-Methylenetetrahydrofolate + Ammonia + CO2 + NADH + H+ (R01221, EC 1.4.1.27). Catalysed by glycine cleavage system P protein (glycine dehydrogenase): AA650_13385; dihydrolipoyl dehydrogenase: AA650_10200; glycine cleavage system T protein (aminomethyltransferase): AA650_05115; glycine cleavage system H protein: AA650_05120.

[Further reactions]
Acetyl-CoA + Oxaloacetate <=> Citrate. Citrate + CoA <=> Acetyl-CoA + H2O + Oxaloacetate (R00351, EC 2.3.3.1, 2.3.3.5). Catalysed by citrate synthase: AA650_05025.
Citrate <=> cis-Aconitate. Citrate <=> cis-Aconitate + H2O (R01325, EC 4.2.1.3). Catalysed by aconitate hydratase 2 / 2-methylisocitrate dehydratase: AA650_03935.
cis-Aconitate <=> Isocitrate. Isocitrate <=> cis-Aconitate + H2O (R01900, EC 4.2.1.3). Catalysed by aconitate hydratase 2 / 2-methylisocitrate dehydratase: AA650_03935.
Formate <=> CO2. Formate + NAD+ <=> H+ + CO2 + NADH (R00519, EC 1.17.1.9). Catalysed by formate dehydrogenase major subunit: AA650_04830.
Glycolate => Glyoxylate. Glycolate + Acceptor <=> Glyoxylate + Reduced acceptor (R00476, EC 1.1.99.14). Catalysed by glycolate dehydrogenase FAD-linked subunit: AA650_21150; glycolate dehydrogenase FAD-binding subunit: AA650_11450; glycolate dehydrogenase iron-sulfur subunit: AA650_11455.
L-Glutamate => L-Glutamine. ATP + L-Glutamate + Ammonia <=> ADP + Orthophosphate + L-Glutamine (R00253, EC 6.3.1.2). Catalysed by glutamine synthetase: AA650_19710.
L-Glutamine + 2-Oxoglutarate => L-Glutamate. 2 L-Glutamate + 2 Oxidized ferredoxin <=> L-Glutamine + 2-Oxoglutarate + 2 Reduced ferredoxin + 2 H+ (R00021, EC 1.4.7.1). Catalysed by glutamate synthase (ferredoxin): AA650_06545.
Acetate => Acetyl-CoA. ATP + Acetate + CoA <=> AMP + Diphosphate + Acetyl-CoA (R00235, EC 6.2.1.1). Catalysed by acetyl-CoA synthetase: AA650_04030.
4-Hydroxy-2-oxoglutarate <=> Pyruvate + Glyoxylate (R00470, EC 4.1.3.42). Catalysed by 2-dehydro-3-deoxyphosphogluconate aldolase / (4S)-4-hydroxy-2-oxoglutarate aldolase: AA650_17815.
N-Formylderivatives => Formate. 10-Formyltetrahydrofolate + H2O <=> Formate + Tetrahydrofolate (R00944, EC 3.5.1.10). Catalysed by formyltetrahydrofolate deformylase: AA650_02505.

[Modules complete in this genome]
Glycine cleavage system (M00621)
